A KEGG organism pathway
Organism: Butyrivibrio proteoclasticus (Prokaryotes > Bacteria > Clostridia > Butyrivibrio)
Projected from a reference pathway through KEGG orthologs, so not all of it need apply to this organism.

Reaction sequence 1
Step 1: L-Glutamate => L-Glutamyl 5-phosphate. ATP + L-Glutamate <=> ADP + L-Glutamyl 5-phosphate (R00239, EC 2.7.2.11). Catalysed by glutamate 5-kinase: proB (bpr_I1299).
Step 2: L-Glutamyl 5-phosphate => L-Glutamate 5-semialdehyde. L-Glutamate 5-semialdehyde + Orthophosphate + NADP+ <=> L-Glutamyl 5-phosphate + NADPH + H+ (R03313, EC 1.2.1.41). Catalysed by glutamate-5-semialdehyde dehydrogenase: proA (bpr_I1324).
Step 3: L-Glutamate 5-semialdehyde <=> (S)-1-Pyrroline-5-carboxylate. L-Glutamate 5-semialdehyde <=> (S)-1-Pyrroline-5-carboxylate + H2O (R03314). Non-enzymatic.
Step 4: (S)-1-Pyrroline-5-carboxylate <=> L-Proline. L-Proline + NADP+ <=> (S)-1-Pyrroline-5-carboxylate + NADPH + H+ (R01251, EC 1.5.1.2). Catalysed by pyrroline-5-carboxylate reductase: proC (bpr_I2765).

Reaction sequence 2 (genes listed for only part of it)
Step 1: L-Arginine => Agmatine. L-Arginine <=> Agmatine + CO2 (R00566, EC 4.1.1.19). Catalysed by arginine decarboxylase: speA (bpr_I1196).
Step 2: Agmatine => Putrescine. Reaction R01157. No gene is listed for this step.
Step 3: New starting compound: S-Adenosyl-L-methionine => S-Adenosylmethioninamine. Reaction R00178. No gene is listed for this step.
Step 4: S-Adenosylmethioninamine + Putrescine => Spermidine. S-Adenosylmethioninamine + Putrescine <=> 5'-Methylthioadenosine + Spermidine (R01920, EC 2.5.1.16). Catalysed by spermidine synthase: speE (bpr_I1197).

Further reactions
  N4-Acetylaminobutanal => 4-Acetamidobutanoate. N4-Acetylaminobutanal + NAD+ + H2O <=> 4-Acetamidobutanoate + NADH + H+ (R05050, EC 1.2.1.3). Catalysed by aldehyde dehydrogenase (NAD+): bpr_I1005.
  (S)-1-Pyrroline-5-carboxylate <=> L-Proline. L-Proline + NAD+ <=> (S)-1-Pyrroline-5-carboxylate + NADH + H+ (R01248, EC 1.5.1.2). Catalysed by pyrroline-5-carboxylate reductase: proC.
  Agmatine => N-Carbamoylputrescine. Agmatine + H2O <=> N-Carbamoylputrescine + Ammonia (R01416, EC 3.5.3.12). Catalysed by agmatine deiminase: aguA (bpr_I1200).
  N-Carbamoylputrescine => Putrescine. N-Carbamoylputrescine + H2O <=> Putrescine + CO2 + Ammonia (R01152, EC 3.5.1.53). Catalysed by N-carbamoylputrescine amidase: aguB (bpr_I1201).
  4-Aminobutyraldehyde => 4-Aminobutanoate. 4-Aminobutyraldehyde + NADP+ + H2O <=> 4-Aminobutanoate + NADPH + H+ (R01986, EC 1.2.1.3). Catalysed by aldehyde dehydrogenase (NAD+): bpr_I1005.
  4-Aminobutyraldehyde => 4-Aminobutanoate. 4-Aminobutyraldehyde + NAD+ + H2O <=> 4-Aminobutanoate + NADH + H+ (R02549, EC 1.2.1.3). Catalysed by aldehyde dehydrogenase (NAD+): bpr_I1005.
  Putrescine => N-Acetylputrescine. Acetyl-CoA + Putrescine <=> CoA + N-Acetylputrescine (R01154, EC 2.3.1.57). Catalysed by diamine N-acetyltransferase: bpr_I2228.
  Carboxyspermidine => Spermidine. Carboxyspermidine <=> Spermidine + CO2 (R09081, EC 4.1.1.96). Catalysed by carboxynorspermidine decarboxylase: nspC (bpr_I1199).
  N1-[(S)-3-amino-3-carboxypropyl]agmatine => N1-(3-Aminopropyl)agmatine. N1-[(S)-3-amino-3-carboxypropyl]agmatine <=> N1-(3-Aminopropyl)agmatine + CO2 (R13284, EC 4.1.1.127). Catalysed by carboxyaminopropylagmatine decarboxylase: nspC.
  L-1-Pyrroline-3-hydroxy-5-carboxylate => Hydroxyproline. Hydroxyproline + NAD+ <=> L-1-Pyrroline-3-hydroxy-5-carboxylate + NADH + H+ (R03291, EC 1.5.1.2). Catalysed by pyrroline-5-carboxylate reductase: proC.
  L-1-Pyrroline-3-hydroxy-5-carboxylate => Hydroxyproline. Hydroxyproline + NADP+ <=> L-1-Pyrroline-3-hydroxy-5-carboxylate + NADPH + H+ (R03293, EC 1.5.1.2). Catalysed by pyrroline-5-carboxylate reductase: proC.
  L-erythro-4-Hydroxyglutamate => (4R)-4-Hydroxy-2-oxoglutarate. L-erythro-4-Hydroxyglutamate + 2-Oxoglutarate <=> (4R)-4-Hydroxy-2-oxoglutarate + L-Glutamate (R05052, EC 2.6.1.1). Catalysed by aspartate aminotransferase: bpr_I2631.
  Carboxynorspermidine => Norspermidine. Carboxynorspermidine <=> Norspermidine + CO2 (R09082, EC 4.1.1.96). Catalysed by carboxynorspermidine decarboxylase: nspC.

Name of this pathway: Arginine and proline metabolism - Butyrivibrio proteoclasticus
KEGG pathway bpb00330
Class: Metabolism > Amino acid metabolism

Modules complete in this genome
  Proline biosynthesis, glutamate => proline (M00015)
